A KEGG organism pathway
Organism: Streptomyces chartreusis (Prokaryotes > Bacteria > Actinomycetota > Streptomyces)
Projected from a reference pathway through KEGG orthologs, so not all of it need apply to this organism.

Reaction sequence 1:
1. D-Fructose 6-phosphate <=> D-Mannose 6-phosphate. D-Mannose 6-phosphate <=> D-Fructose 6-phosphate (R00772, EC 5.3.1.8). Catalysed by mannose-6-phosphate isomerase: manA (CP983_26110).
2. D-Mannose 6-phosphate <=> D-Mannose 1-phosphate (R01818, EC 5.4.2.8). Catalysed by phosphomannomutase: CP983_16135, CP983_26095; mannose-1-phosphate guanylyltransferase / phosphomannomutase: CP983_36330.
3. D-Mannose 1-phosphate => GDP-mannose. GTP + D-Mannose 1-phosphate <=> Diphosphate + GDP-mannose (R00885, EC 2.7.7.13). Catalysed by mannose-1-phosphate guanylyltransferase: CP983_26035; mannose-1-phosphate guanylyltransferase / phosphomannomutase: CP983_36330.

Further reactions:
- D-Fructose => D-Fructose 6-phosphate. ATP + D-Fructose <=> ADP + D-Fructose 6-phosphate (R00760, EC 2.7.1.4). Catalysed by fructokinase: CP983_32750.
- D-Fructose 6-phosphate => D-Fructose 1,6-bisphosphate. ATP + D-Fructose 6-phosphate <=> ADP + D-Fructose 1,6-bisphosphate (R00756, EC 2.7.1.11). Catalysed by ATP-dependent phosphofructokinase / diphosphate-dependent phosphofructokinase: CP983_31680, CP983_37305, CP983_13580.
- D-Fructose 1,6-bisphosphate => D-Fructose 6-phosphate. D-Fructose 1,6-bisphosphate + H2O <=> D-Fructose 6-phosphate + Orthophosphate (R00762, EC 3.1.3.11). Catalysed by fructose-1,6-bisphosphatase II: glpX (CP983_15390).
- D-Fructose 6-phosphate <=> D-Fructose 1,6-bisphosphate. Diphosphate + D-Fructose 6-phosphate <=> Orthophosphate + D-Fructose 1,6-bisphosphate (R00764, EC 2.7.1.90). Catalysed by ATP-dependent phosphofructokinase / diphosphate-dependent phosphofructokinase: CP983_31680, CP983_37305, CP983_13580.
- D-Fructose 1,6-bisphosphate <=> D-Glyceraldehyde 3-phosphate. D-Fructose 1,6-bisphosphate <=> Glycerone phosphate + D-Glyceraldehyde 3-phosphate (R01068, EC 4.1.2.13). Catalysed by fructose-bisphosphate aldolase, class II: CP983_38860, CP983_20045.
- D-Glyceraldehyde 3-phosphate <=> Glycerone phosphate (R01015, EC 5.3.1.1). Catalysed by triosephosphate isomerase (TIM): CP983_32805.
- D-Fructose 1-phosphate <=> Glycerone phosphate + D-Glyceraldehyde (R02568, EC 4.1.2.13). Catalysed by fructose-bisphosphate aldolase, class II: CP983_38860, CP983_20045.
- D-Fructose 1-phosphate => D-Fructose 1,6-bisphosphate. ATP + D-Fructose 1-phosphate <=> ADP + D-Fructose 1,6-bisphosphate (R13203, EC 2.7.1.56). Catalysed by 1-phosphofructokinase: pfkB (CP983_25095).
- D-Fructose => D-Fructose 1-phosphate. Protein N(pi)-phospho-L-histidine + D-Fructose <=> Protein histidine + D-Fructose 1-phosphate (R03232, EC 2.7.1.202). Catalysed by fructose PTS system EIIBC or EIIC component: CP983_25100.
- D-Mannose => D-Mannose 6-phosphate. Protein N(pi)-phospho-L-histidine + D-Mannose <=> Protein histidine + D-Mannose 6-phosphate (R02630, EC 2.7.1.191). Catalysed by mannose PTS system EIIBCA component: CP983_26125.
- GDP-mannose => GDP-D-mannuronate. GDP-mannose + H2O + 2 NAD+ <=> GDP-D-mannuronate + 2 NADH + 2 H+ (R00880, EC 1.1.1.132). Catalysed by GDP-mannose 6-dehydrogenase: CP983_11050.
- 1,4-beta-D-Mannan => D-Mannose. 1,4-beta-D-Mannan + (n-1) H2O <=> n D-Mannose (R01332, EC 3.2.1.78). Catalysed by mannan endo-1,4-beta-mannosidase: CP983_39955.
- L-Rhamnose <=> L-Rhamnulose (R02437, EC 5.3.1.14). Catalysed by L-rhamnose isomerase / sugar isomerase: rhaI (CP983_03410).
- L-Rhamnulose => L-Rhamnulose 1-phosphate. ATP + L-Rhamnulose <=> ADP + L-Rhamnulose 1-phosphate (R03014, EC 2.7.1.5). Catalysed by rhamnulokinase: CP983_03420.
- alpha-D-Glucose <=> D-Fructose (R00878, EC 5.3.1.5). Catalysed by xylose isomerase: xylA (CP983_37630).
- D-Sorbitol => alpha-D-Glucose. D-Sorbitol + Oxygen <=> alpha-D-Glucose + Hydrogen peroxide (R11620, EC 1.1.3.41). Catalysed by alditol oxidase: CP983_09330.
- L-Fuculose 1-phosphate => (S)-Lactaldehyde + Glycerone phosphate. L-Fuculose 1-phosphate <=> Glycerone phosphate + (S)-Lactaldehyde (R02262, EC 4.1.2.17). Catalysed by L-fuculose-phosphate aldolase: CP983_33525, CP983_41605.
- D-Allose 6-phosphate <=> D-Allulose 6-phosphate (R09030, EC 5.3.1.6). Catalysed by ribose 5-phosphate isomerase B: CP983_38885, CP983_28425.
- L-Fucose => L-Fucono-1,5-lactone. L-Fucose + NAD+ <=> L-Fucono-1,5-lactone + NADH + H+ (R08926, EC 1.1.1.122). Catalysed by D-threo-aldose 1-dehydrogenase: CP983_04840.
- L-Fucono-1,5-lactone => L-Fuconate. L-Fucono-1,5-lactone + H2O <=> L-Fuconate (R10689, EC 3.1.1.120). Catalysed by L-fucono-1,5-lactonase: CP983_04830.
- L-Fuconate => 2-Dehydro-3-deoxy-L-fuconate. L-Fuconate <=> 2-Dehydro-3-deoxy-L-fuconate + H2O (R03688, EC 4.2.1.68). Catalysed by L-fuconate dehydratase: CP983_04850.
- D-Mannitol 1-phosphate <=> Mannitol. D-Mannitol 1-phosphate + H2O <=> Mannitol + Orthophosphate (R02167, EC 3.1.3.22). Catalysed by mannitol-1-/sugar-/sorbitol-6-phosphatase: CP983_35335, CP983_30295.

Name of this pathway: Fructose and mannose metabolism - Streptomyces chartreusis
KEGG pathway scha00051
Class: Metabolism > Carbohydrate metabolism

Modules complete in this genome:
- GDP-Man biosynthesis, Fru-6P => GDP-Man (M01000)
